AGORA2 Brachyspira aalborgi PC3939II: Tyrosine metabolism
Organism: Brachyspira aalborgi PC3939II
3 reactions and 4 genes.

reaction | equation | compartment | EC | gene rule | PMID
prephenate dehydrogenase | NAD+ + Prephenate → 3-(4-hydroxyphenyl)pyruvate + CO2 + NADH | cytosol | 1.3.1.12 | Brachyspira_aalborgi_PC3939II__.RAST.CDS.2260 | -
Tyrosine Transaminase | 2-Oxoglutarate + L-tyrosine ⇌ 3-(4-hydroxyphenyl)pyruvate + L-glutamate | cytosol | 2.6.1.1, 2.6.1.5, 2.6.1.57, 2.6.1.9 | (Brachyspira_aalborgi_PC3939II__.RAST.CDS.1360 or Brachyspira_aalborgi_PC3939II__.RAST.CDS.1948) or (unknown gene and Brachyspira_aalborgi_PC3939II__.RAST.CDS.336) | -
PrephenateNADP+ oxidoreductase(decarboxylating) | NADP+ + Prephenate → 3-(4-hydroxyphenyl)pyruvate + CO2 + NADPH | cytosol | 1.3.1.13 | Brachyspira_aalborgi_PC3939II__.RAST.CDS.2260 | -